Pathway: Histidine metabolism - Saccharothrix syringae
KEGG pathway ssyi00340
Organism: Saccharothrix syringae (Prokaryotes > Bacteria > Actinomycetota > Saccharothrix)
Derived from the reference map by orthology, which does not show that the pathway is active here.
Class: Metabolism > Amino acid metabolism

Histidine biosynthesis, PRPP => histidine (module M00026, complete in this genome)
(1) 5-Phospho-alpha-D-ribose 1-diphosphate <=> 1-(5-Phospho-D-ribosyl)-ATP. 1-(5-Phospho-D-ribosyl)-ATP + Diphosphate <=> ATP + 5-Phospho-alpha-D-ribose 1-diphosphate (R01071, EC 2.4.2.17). Catalysed by ATP phosphoribosyltransferase: EKG83_33420.
(2) 1-(5-Phospho-D-ribosyl)-ATP => Phosphoribosyl-AMP. 1-(5-Phospho-D-ribosyl)-ATP + H2O <=> Phosphoribosyl-AMP + Diphosphate (R04035, EC 3.6.1.31). Catalysed by phosphoribosyl-ATP pyrophosphohydrolase: EKG83_34260.
(3) Phosphoribosyl-AMP => 5-(5-Phospho-D-ribosylaminoformimino)-1-(5-phosphoribosyl)-imidazole-4-carboxamide. Phosphoribosyl-AMP + H2O <=> 5-(5-Phospho-D-ribosylaminoformimino)-1-(5-phosphoribosyl)-imidazole-4-carboxamide (R04037, EC 3.5.4.19). Catalysed by phosphoribosyl-AMP cyclohydrolase: hisI (EKG83_38455).
(4) 5-(5-Phospho-D-ribosylaminoformimino)-1-(5-phosphoribosyl)-imidazole-4-carboxamide <=> N-(5'-Phospho-D-1'-ribulosylformimino)-5-amino-1-(5''-phospho-D-ribosyl)-4-imidazolecarboxamide (R04640, EC 5.3.1.16). Catalysed by phosphoribosyl isomerase A: priA (EKG83_38480).
(5) N-(5'-Phospho-D-1'-ribulosylformimino)-5-amino-1-(5''-phospho-D-ribosyl)-4-imidazolecarboxamide => D-erythro-1-(Imidazol-4-yl)glycerol 3-phosphate. N-(5'-Phospho-D-1'-ribulosylformimino)-5-amino-1-(5''-phospho-D-ribosyl)-4-imidazolecarboxamide + L-Glutamine <=> D-erythro-1-(Imidazol-4-yl)glycerol 3-phosphate + 1-(5'-Phosphoribosyl)-5-amino-4-imidazolecarboxamide + L-Glutamate (R04558, EC 4.3.2.10). Catalysed by imidazole glycerol-phosphate synthase subunit HisF: hisF (EKG83_38465); imidazole glycerol-phosphate synthase subunit HisH: hisH (EKG83_38485).
(6) D-erythro-1-(Imidazol-4-yl)glycerol 3-phosphate => 3-(Imidazol-4-yl)-2-oxopropyl phosphate. D-erythro-1-(Imidazol-4-yl)glycerol 3-phosphate <=> 3-(Imidazol-4-yl)-2-oxopropyl phosphate + H2O (R03457, EC 4.2.1.19). Catalysed by imidazoleglycerol-phosphate dehydratase: hisB (EKG83_38520).
(7) 3-(Imidazol-4-yl)-2-oxopropyl phosphate <=> L-Histidinol phosphate. L-Histidinol phosphate + 2-Oxoglutarate <=> 3-(Imidazol-4-yl)-2-oxopropyl phosphate + L-Glutamate (R03243, EC 2.6.1.9). Catalysed by histidinol-phosphate aminotransferase: hisC (EKG83_00820), EKG83_04635, EKG83_18165, EKG83_30815, EKG83_31025, EKG83_38525.
(8) L-Histidinol phosphate => L-Histidinol. L-Histidinol phosphate + H2O <=> L-Histidinol + Orthophosphate (R03013, EC 3.1.3.15). Catalysed by histidinol-phosphatase: hisN (EKG83_42610).
(9) L-Histidinol => L-Histidinal. L-Histidinol + NAD+ <=> L-Histidinal + NADH + H+ (R03012, EC 1.1.1.23). Catalysed by histidinol dehydrogenase: hisD (EKG83_38530).
(10) L-Histidinal => L-Histidine. L-Histidinal + H2O + NAD+ <=> L-Histidine + NADH + H+ (R01163, EC 1.1.1.23). Catalysed by histidinol dehydrogenase: hisD.

Ergothioneine biosynthesis, bacteria, histidine => ergothioneine (module M01062, complete in this genome)
(1) L-Glutamate + L-Cysteine => gamma-L-Glutamyl-L-cysteine. ATP + L-Glutamate + L-Cysteine <=> ADP + Orthophosphate + gamma-L-Glutamyl-L-cysteine (R00894, EC 6.3.2.2). Catalysed by glutamate---cysteine ligase: EKG83_24610, EKG83_34705.
(2) New starting compound: L-Histidine => Hercynine. L-Histidine + 3 S-Adenosyl-L-methionine + H+ <=> Hercynine + 3 S-Adenosyl-L-homocysteine (R01169, EC 2.1.1.44). Catalysed by L-histidine Nalpha-methyltransferase: egtD (EKG83_34685).
(3) gamma-L-Glutamyl-L-cysteine + Hercynine => gamma-L-Glutamyl-S-(hercyn-2-yl)-L-cysteine S-oxide. Hercynine + gamma-L-Glutamyl-L-cysteine + Oxygen <=> gamma-L-Glutamyl-S-(hercyn-2-yl)-L-cysteine S-oxide + H2O (R11013, EC 1.14.99.50). Catalysed by gamma-glutamyl hercynylcysteine S-oxide synthase: EKG83_34695.
(4) gamma-L-Glutamyl-S-(hercyn-2-yl)-L-cysteine S-oxide => S-(Hercyn-2-yl)-L-cysteine S-oxide. gamma-L-Glutamyl-S-(hercyn-2-yl)-L-cysteine S-oxide + H2O <=> S-(Hercyn-2-yl)-L-cysteine S-oxide + L-Glutamate (R11021, EC 3.5.1.118). Catalysed by gamma-glutamyl hercynylcysteine S-oxide hydrolase: egtC (EKG83_34690).
(5) S-(Hercyn-2-yl)-L-cysteine S-oxide => Ergothioneine. S-(Hercyn-2-yl)-L-cysteine S-oxide + Reduced acceptor <=> Ergothioneine + Pyruvate + Ammonia + Acceptor (R11023, EC 4.4.1.36). Catalysed by hercynylcysteine S-oxide lyase: EKG83_28410.

Histidine degradation, histidine => N-formiminoglutamate => glutamate (module M00045, partly present)
(1) L-Histidine => Urocanate. L-Histidine <=> Urocanate + Ammonia (R01168, EC 4.3.1.3). Catalysed by histidine ammonia-lyase: hutH (EKG83_42000).
(2) Urocanate => 4-Imidazolone-5-propanoate. 4-Imidazolone-5-propanoate <=> Urocanate + H2O (R02914, EC 4.2.1.49). Catalysed by urocanate hydratase: hutU (EKG83_41995).
(3) 4-Imidazolone-5-propanoate => N-Formimino-L-glutamate. 4-Imidazolone-5-propanoate + H2O <=> N-Formimino-L-glutamate (R02288, EC 3.5.2.7). Catalysed by imidazolonepropionase: EKG83_41980.
(4) N-Formimino-L-glutamate => N-Formyl-L-glutamate. Reaction R02286. No gene is listed for this step.
(5) N-Formyl-L-glutamate => L-Glutamate. Reaction R00525. No gene is listed for this step.

Further reactions
- Imidazole-4-acetaldehyde => Imidazole-4-acetate. Imidazole-4-acetaldehyde + NAD+ + H2O <=> Imidazole-4-acetate + NADH + H+ (R04065, EC 1.2.1.3). Catalysed by aldehyde dehydrogenase (NAD+): EKG83_06670, EKG83_42925.
- L-Histidine => Histamine. L-Histidine <=> Histamine + CO2 (R01167, EC 4.1.1.22). Catalysed by histidine decarboxylase: EKG83_20315.
- N-Methylhistamine => Methylimidazole acetaldehyde. N-Methylhistamine + H2O + Oxygen <=> Methylimidazole acetaldehyde + Ammonia + Hydrogen peroxide (R04674, EC 1.4.3.4). Catalysed by monoamine oxidase: EKG83_18535, EKG83_20375.

Compounds on the reference map, across all species
L-Glutamate; 2-Oxoglutarate; L-Aspartate; 5-Phospho-alpha-D-ribose 1-diphosphate; L-Histidine; Carnosine; Histamine; N-Formimino-L-glutamate; Urocanate; L-Histidinol; N-Formyl-L-aspartate; N-Formyl-L-glutamate; L-Histidinol phosphate; N(pi)-Methyl-L-histidine; beta-Alanyl-N(pi)-methyl-L-histidine; 3-(Imidazol-4-yl)-2-oxopropyl phosphate; L-Histidinal; 1-(5-Phospho-D-ribosyl)-ATP; Phosphoribosyl-AMP; Imidazole-4-acetate; Imidazol-5-yl-pyruvate; N-Formimino-L-aspartate; 4-Imidazolone-5-propanoate; 1-(5-Phosphoribosyl)imidazole-4-acetate; D-erythro-1-(Imidazol-4-yl)glycerol 3-phosphate; 1-(5'-Phosphoribosyl)-5-amino-4-imidazolecarboxamide; 5-(5-Phospho-D-ribosylaminoformimino)-1-(5-phosphoribosyl)-imidazole-4-carboxamide; N-(5'-Phospho-D-1'-ribulosylformimino)-5-amino-1-(5''-phospho-D-ribosyl)-4-imidazolecarboxamide; N-Methylhistamine; Imidazole-4-acetaldehyde; (1-Ribosylimidazole)-4-acetate; 4-Imidazolone-5-acetate; 4-(beta-Acetylaminoethyl)imidazole; Hydantoin-5-propionate; Imidazole lactate; Ergothioneine; Thiourocanic acid; 4-Oxoglutaramate; Hercynine; Methylimidazole acetaldehyde; Methylimidazoleacetic acid; N-Carbamyl-L-glutamate; Isoglutamine; Formylisoglutamine; Dihydrourocanate; S-(Hercyn-2-yl)-L-cysteine S-oxide; gamma-L-Glutamyl-S-(hercyn-2-yl)-L-cysteine S-oxide

Modules complete in this genome
- Histidine biosynthesis, PRPP => histidine (M00026)
- Ergothioneine biosynthesis, bacteria, histidine => ergothioneine (M01062)

Related pathways
- Pentose phosphate pathway; Purine metabolism; Alanine, aspartate and glutamate metabolism
